Cobalamin transport and metabolism - Merops nubicus (carmine bee-eater)
KEGG pathway mnb04980
Organism: Merops nubicus (carmine bee-eater) (Eukaryotes > Animals > Birds > other Telluraves)
Genes are placed on KEGG's reference pathway by orthology. The organism may not use every step.
Class: Organismal Systems > Digestive system

## Interactions and regulation (reference wiring, genes placed by orthology)
* Key: -> activation, -| inhibition, => induced expression, =| repressed expression, --- binding, -+- dissociation, ..> indirect effect, -/- lost interaction, ... state change.
* Cobamide coenzyme -> MMUT
* Cobamide coenzyme --- MMAA
* MMAA --- MMUT
* 103775114 [CBLIF] --- Cyanocobalamin/Methylcobalamin/Cobamide coenzyme
* Hydroxocobalamin/Cyanocobalamin/Methylcobalamin -> MMACHC (binding/association)
* Cob(II)alamin --- MMADHC
* Cob(II)alamin -> MMADHC (binding/association)
* MMADHC ... Cob(II)alamin
* [Methionine synthase]-cob(II)alamin -> MTRR (binding/association)

## Genes
* 103775114: gastric intrinsic factor-like [K14615]
* LMBRD1 (103780111): probable lysosomal cobalamin transporter [K14617]
* ABCD4 (103778131): ATP-binding cassette sub-family D member 4 [K05678; EC 7.6.2.8]
* MMACHC (103777828): methylmalonic aciduria and homocystinuria type C protein [K14618; EC 1.16.1.6, 2.5.1.151]
* MMADHC (103781827): methylmalonic aciduria and homocystinuria type D protein, mitochondrial [K26006]
* MMAA (103768080): methylmalonic aciduria type A protein, mitochondrial [K07588; EC 3.6.5.-]
* MMUT (103768172): methylmalonyl-CoA mutase, mitochondrial [K01847; EC 5.4.99.2]
* MTRR (103769290): LOW QUALITY PROTEIN: methionine synthase reductase [K00597; EC 1.16.1.8]
* MTR (103774688): methionine synthase [K00548; EC 2.1.1.13]
* 103773418: zinc finger protein 76-like [K20828]
* ZNF143 (103777464): zinc finger protein 143 isoform X1 [K20828]
* 103771681: peroxiredoxin-1 [K13279; EC 1.11.1.24]

## Compounds on the reference map, across all species
L-Methionine; Succinyl-CoA; Tetrahydrofolate; L-Homocysteine; Cobamide coenzyme; 5-Methyltetrahydrofolate; Cob(II)alamin; (R)-Methylmalonyl-CoA; Cyanocobalamin; [Methionine synthase]-cob(II)alamin; [Methionine synthase]-methylcob(III)alamin; Methylcobalamin; Hydroxocobalamin; [Methionine synthase]-cob(I)alamin

## Related pathways
* Cysteine and methionine metabolism; Valine, leucine and isoleucine degradation; One carbon pool by folate; Endocytosis
